# Protein export - Glutamicibacter halophytocola
KEGG pathway gar03060
Organism: Glutamicibacter halophytocola (Prokaryotes > Bacteria > Actinomycetota > Glutamicibacter)
The steps and any description are KEGG's general ones. This genome's genes are matched to them by orthology.
Class: Genetic Information Processing > Folding, sorting and degradation

Genes
AOZ07_11985: preprotein translocase subunit SecY [K03076]
AOZ07_12190: preprotein translocase subunit SecE [K03073]
AOZ07_09860: preprotein translocase subunit SecG [K03075]
AOZ07_08950: preprotein translocase subunit SecD [K03072]
AOZ07_08945: preprotein translocase subunit SecF [K03074]
AOZ07_08955: hypothetical protein [K03210]
AOZ07_17950: preprotein translocase YidC [K03217]
AOZ07_10760: preprotein translocase subunit SecA [K03070; EC 7.4.2.8]
AOZ07_07705: signal recognition particle [K03106; EC 3.6.5.4]
AOZ07_07650: signal recognition particle-docking protein FtsY [K03110]
AOZ07_08455: preprotein translocase [K03116]
AOZ07_11090: preprotein translocase subunit TatA [K03117]
AOZ07_08460: preprotein translocase subunit TatC [K03118]
AOZ07_07840: signal peptidase I [K03100; EC 3.4.21.89]
AOZ07_07855: signal peptidase [K03100; EC 3.4.21.89]
AOZ07_10615: signal peptidase II [K03101; EC 3.4.23.36]
AOZ07_15270: hypothetical protein [K13280; EC 3.4.21.89]
AOZ07_15285: hypothetical protein [K13280; EC 3.4.21.89]
